A KEGG organism pathway
Organism: Ictalurus furcatus (blue catfish) (Eukaryotes > Animals > Fishes > Siluriformes)
Derived from the reference map by orthology, which does not show that the pathway is active here.

Reaction sequence 1:
1) Propanoyl-CoA => (S)-Methylmalonyl-CoA. ATP + Propanoyl-CoA + HCO3- <=> ADP + Orthophosphate + (S)-Methylmalonyl-CoA (R01859, EC 6.4.1.3). Catalysed by propionyl-CoA carboxylase alpha subunit: pcca (128601795); propionyl-CoA carboxylase beta subunit: pccb (128621653).
2) (S)-Methylmalonyl-CoA => (R)-Methylmalonyl-CoA. (R)-Methylmalonyl-CoA <=> (S)-Methylmalonyl-CoA (R02765, EC 5.1.99.1). Catalysed by methylmalonyl-CoA/ethylmalonyl-CoA epimerase: mcee (128602669).
3) (R)-Methylmalonyl-CoA <=> Succinyl-CoA (R00833, EC 5.4.99.2). Catalysed by methylmalonyl-CoA mutase: mmut (128601160).

Reaction sequence 2 (genes listed for only part of it):
1) D-Ribulose 1,5-bisphosphate => 2-Phosphoglycolate + 3-Phospho-D-glycerate. Reaction R03140. No gene is listed for this step.
2) 2-Phosphoglycolate => Glycolate. 2-Phosphoglycolate + H2O <=> Glycolate + Orthophosphate (R01334, EC 3.1.3.18). Catalysed by phosphoglycolate phosphatase: pgp (128616742).
3) Glycolate + Oxygen <=> Glyoxylate + Hydrogen peroxide (R00475, EC 1.1.3.15). Catalysed by (S)-2-hydroxy-acid oxidase: hao2 (128609139), hao1 (128612779).
4) Hydrogen peroxide => Oxygen. 2 Hydrogen peroxide <=> Oxygen + 2 H2O (R00009, EC 1.11.1.6). Catalysed by catalase: cat (128617994).
5) From the product of step 3: Glyoxylate + L-Glutamate => 2-Oxoglutarate + Glycine. Glycine + 2-Oxoglutarate <=> Glyoxylate + L-Glutamate (R00372, EC 2.6.1.44). Catalysed by alanine-glyoxylate transaminase / (R)-3-amino-2-methylpropionate-pyruvate transaminase: agxt2 (128622524); alanine-glyoxylate transaminase / serine-glyoxylate transaminase / serine-pyruvate transaminase: agxta (128614518), agxtb (128621363).
* Alternative to step 5: Glyoxylate => Glycine. L-Alanine + Glyoxylate <=> Pyruvate + Glycine (R00369, EC 2.6.1.44). Catalysed by alanine-glyoxylate transaminase / (R)-3-amino-2-methylpropionate-pyruvate transaminase: agxt2; alanine-glyoxylate transaminase / serine-glyoxylate transaminase / serine-pyruvate transaminase: agxta, agxtb.
6) Glycine => L-Serine. 5,10-Methylenetetrahydrofolate + Glycine + H2O <=> Tetrahydrofolate + L-Serine (R00945, EC 2.1.2.1). Catalysed by glycine hydroxymethyltransferase: 128600223, 128600224, shmt2 (128614638).
7) L-Serine + Glyoxylate <=> Hydroxypyruvate + Glycine (R00588, EC 2.6.1.45). Catalysed by alanine-glyoxylate transaminase / serine-glyoxylate transaminase / serine-pyruvate transaminase: agxta, agxtb.
8) Hydroxypyruvate => D-Glycerate. D-Glycerate + NAD+ <=> Hydroxypyruvate + NADH + H+ (R01388, EC 1.1.1.81). Catalysed by glyoxylate/hydroxypyruvate reductase: grhprb (128604503), grhpra (128612071). Alternatively: D-Glycerate + NADP+ <=> Hydroxypyruvate + NADPH + H+ (R01392, EC 1.1.1.79, 1.1.1.81). Catalysed by glyoxylate/hydroxypyruvate reductase: grhprb, grhpra.
9) D-Glycerate => 3-Phospho-D-glycerate. Reaction R01514. No gene is listed for this step.
10) From the product of step 7: Glycine => Ammonia. Glycine + Tetrahydrofolate + NAD+ <=> 5,10-Methylenetetrahydrofolate + Ammonia + CO2 + NADH + H+ (R01221, EC 1.4.1.27). Catalysed by glycine cleavage system P protein (glycine dehydrogenase): gldc (128598935); dihydrolipoyl dehydrogenase: dldh (128618515); glycine cleavage system T protein (aminomethyltransferase): amt (128608066); glycine cleavage system H protein: gcsha (128606438), gcshb (128614047).

Reaction sequence 3 (genes listed for only part of it):
1) Acetyl-CoA + Oxaloacetate <=> Citrate. Citrate + CoA <=> Acetyl-CoA + H2O + Oxaloacetate (R00351, EC 2.3.3.1). Catalysed by citrate synthase: cs (128619182).
2) Citrate <=> cis-Aconitate. Citrate <=> cis-Aconitate + H2O (R01325, EC 4.2.1.3). Catalysed by aconitate hydratase: aco1 (128609989), aco2 (128616810).
3) cis-Aconitate <=> Isocitrate. Isocitrate <=> cis-Aconitate + H2O (R01900, EC 4.2.1.3). Catalysed by aconitate hydratase: aco1, aco2.
4) Isocitrate => Glyoxylate. Reaction R00479. No gene is listed for this step.
5) Acetyl-CoA + Glyoxylate => (S)-Malate. Reaction R00472 or R00473 then R10612. No gene is listed for this step.
6) (S)-Malate <=> Oxaloacetate. (S)-Malate + NAD+ <=> Oxaloacetate + NADH + H+ (R00342, EC 1.1.1.37). Catalysed by malate dehydrogenase: mdh1aa (128602241), mdh1ab (128612460); malate dehydrogenase: mdh2 (128620788).

Further reactions:
* Acetyl-CoA => Acetoacetyl-CoA. 2 Acetyl-CoA <=> CoA + Acetoacetyl-CoA (R00238, EC 2.3.1.9). Catalysed by acetyl-CoA C-acetyltransferase: acat2 (128601111), acat1 (128620522).
* (2S)-Ethylmalonyl-CoA <=> (2R)-Ethylmalonyl-CoA (R09979, EC 5.1.99.1). Catalysed by methylmalonyl-CoA/ethylmalonyl-CoA epimerase: mcee.
* Glycolate <=> Glyoxylate. Glycolate + NADP+ <=> Glyoxylate + NADPH + H+ (R00465, EC 1.1.1.79). Catalysed by glyoxylate/hydroxypyruvate reductase: grhprb, grhpra.
* L-Glutamate => L-Glutamine. ATP + L-Glutamate + Ammonia <=> ADP + Orthophosphate + L-Glutamine (R00253, EC 6.3.1.2). Catalysed by glutamine synthetase: 128614671, 128614672, 128622409, glula (128624274).
* Hydroxypyruvate <=> 2-Hydroxy-3-oxopropanoate (R01394, EC 5.3.1.22). Catalysed by hydroxypyruvate isomerase: hyi (128614537).
* D-Glycerate => 2-Phospho-D-glycerate. D-Glycerate + ATP <=> 2-Phospho-D-glycerate + ADP (R08572, EC 2.7.1.165). Catalysed by glycerate 2-kinase: glyctk (128615054).
* Acetate => Acetyl-CoA. ATP + Acetate + CoA <=> AMP + Diphosphate + Acetyl-CoA (R00235, EC 6.2.1.1). Catalysed by acetyl-CoA synthetase: acss2 (128619130), acss2l (128623875).
* 4-Hydroxy-2-oxoglutarate <=> Pyruvate + Glyoxylate (R00470, EC 4.1.3.16). Catalysed by 4-hydroxy-2-oxoglutarate aldolase: hoga1 (128602599).
* N-Formylderivatives => Formate. L-Formylkynurenine + H2O <=> Formate + L-Kynurenine (R01959, EC 3.5.1.9). Catalysed by arylformamidase: afmid (128613295).

The pathway described above: Glyoxylate and dicarboxylate metabolism - Ictalurus furcatus (blue catfish)
KEGG pathway ifu00630
Class: Metabolism > Carbohydrate metabolism

Modules complete in this genome:
* Propanoyl-CoA metabolism, propanoyl-CoA => succinyl-CoA (M00741)
* Glycine cleavage system (M00621)
